A KEGG organism pathway
Organism: Terrisporobacter glycolicus (Prokaryotes > Bacteria > Clostridia > Terrisporobacter)
The steps and any description are KEGG's general ones. This genome's genes are matched to them by orthology.
Only part of this genome's gene assignments is listed here.

Reactions
* Phosphatidate => CDP-diacylglycerol. CTP + Phosphatidate <=> Diphosphate + CDP-diacylglycerol (R01799, EC 2.7.7.41). Catalysed by phosphatidate cytidylyltransferase: L0P85_05840.
* 1,2-Diacyl-sn-glycerol => Phosphatidate. ATP + 1,2-Diacyl-sn-glycerol <=> ADP + Phosphatidate (R02240, EC 2.7.1.107). Catalysed by diacylglycerol kinase (ATP): L0P85_14480.
* Phosphatidylcholine => Choline phosphate + 1,2-Diacyl-sn-glycerol. Phosphatidylcholine + H2O <=> 1,2-Diacyl-sn-glycerol + Choline phosphate (R01312, EC 3.1.4.3). Catalysed by phospholipase C: L0P85_16685.
* sn-Glycero-3-phosphocholine => sn-Glycerol 3-phosphate + Choline. sn-Glycero-3-phosphocholine + H2O <=> Choline + sn-Glycerol 3-phosphate (R01030, EC 3.1.4.46). Catalysed by glycerophosphoryl diester phosphodiesterase: L0P85_01205, L0P85_12135.
* sn-Glycerol 3-phosphate <=> Glycerone phosphate. sn-Glycerol 3-phosphate + NAD+ <=> Glycerone phosphate + NADH + H+ (R00842, EC 1.1.1.94). Catalysed by glycerol-3-phosphate dehydrogenase (NAD(P)+): L0P85_13500.
* 1-Acyl-sn-glycerol 3-phosphate => Phosphatidate. Phosphatidate + CoA <=> 1-Acyl-sn-glycerol 3-phosphate + Acyl-CoA (R02241, EC 2.3.1.51). Catalysed by 1-acyl-sn-glycerol-3-phosphate acyltransferase: L0P85_09555, L0P85_10605.
* sn-Glycerol 3-phosphate <=> Glycerone phosphate. sn-Glycerol 3-phosphate + NADP+ <=> Glycerone phosphate + NADPH + H+ (R00844, EC 1.1.1.94). Catalysed by glycerol-3-phosphate dehydrogenase (NAD(P)+): L0P85_13500.
* sn-Glycerol 3-phosphate <=> Glycerone phosphate. sn-Glycerol 3-phosphate + FAD <=> Glycerone phosphate + FADH2 (R00848, EC 1.1.5.3). Catalysed by glycerol-3-phosphate dehydrogenase: L0P85_01215, L0P85_03245.
* sn-Glycerol 3-phosphate => CDP-glycerol. CTP + sn-Glycerol 3-phosphate <=> Diphosphate + CDP-glycerol (R00856, EC 2.7.7.39). Catalysed by glycerol-3-phosphate cytidylyltransferase: tagD (L0P85_04560), tagD (L0P85_17175).
* sn-Glycerol 3-phosphate => 1-Acyl-sn-glycerol 3-phosphate. Acyl phosphate + sn-Glycerol 3-phosphate <=> 1-Acyl-sn-glycerol 3-phosphate + Orthophosphate (R12241, EC 2.3.1.275). Catalysed by acyl phosphate:glycerol-3-phosphate acyltransferase: plsY (L0P85_13505).
* Phosphatidylethanolamine => Ethanolamine phosphate + 1,2-Diacyl-sn-glycerol. Phosphatidylethanolamine + H2O <=> 1,2-Diacyl-sn-glycerol + Ethanolamine phosphate (R02052, EC 3.1.4.3). Catalysed by phospholipase C: L0P85_16685.
* sn-Glycero-3-phosphoethanolamine => Ethanolamine + sn-Glycerol 3-phosphate. sn-Glycero-3-phosphoethanolamine + H2O <=> Ethanolamine + sn-Glycerol 3-phosphate (R01470, EC 3.1.4.46). Catalysed by glycerophosphoryl diester phosphodiesterase: L0P85_01205, L0P85_12135.
* CDP-diacylglycerol => Phosphatidylglycerophosphate. CDP-diacylglycerol + sn-Glycerol 3-phosphate <=> CMP + Phosphatidylglycerophosphate (R01801, EC 2.7.8.5). Catalysed by CDP-diacylglycerol---glycerol-3-phosphate 3-phosphatidyltransferase: pgsA (L0P85_12410).
* Phosphatidylglycerol => 1,2-Diacyl-sn-glycerol + 1,2-Diacyl-sn-glycerol. Phosphatidylglycerol + H2O <=> 1,2-Diacyl-sn-glycerol + sn-Glycerol 3-phosphate (R02027, EC 3.1.4.3). Catalysed by phospholipase C: L0P85_16685.
* CDP-diacylglycerol + Phosphatidylglycerol => Cardiolipin. Phosphatidylglycerol + CDP-diacylglycerol <=> Cardiolipin + CMP (R02030, EC 2.7.8.41). Catalysed by cardiolipin synthase (CMP-forming): L0P85_01990.
* Phosphatidylglycerol => Cardiolipin. 2 Phosphatidylglycerol <=> Cardiolipin + Glycerol (R07390, EC 2.7.8.-). Catalysed by cardiolipin synthase A/B: cls (L0P85_07375), cls (L0P85_16410), cls (L0P85_17535).

This pathway is Glycerophospholipid metabolism - Terrisporobacter glycolicus.
KEGG pathway tgc00564
Class: Metabolism > Lipid metabolism
